Organism: Puniceibacterium sediminis. Proteins placed by automatic annotation (unreviewed entries).

Sub-pathway: L-threonine from L-aspartate
Step 1 of 5: aspartate kinase (EC 2.7.2.4). Genes: SAMN06265370_10814 (A0A238WWW2)
  L-aspartate + ATP = 4-phospho-L-aspartate + ADP [RHEA:23776]
Step 2 of 5: aspartate-semialdehyde dehydrogenase (EC 1.2.1.11). Genes: asd (SAMN06265370_10292, A0A238VFF7)
  L-aspartate 4-semialdehyde + phosphate + NADP(+) = 4-phospho-L-aspartate + NADPH + H(+) [RHEA:24284]
Step 5 of 5: threonine synthase (EC 4.2.3.1). Genes: SAMN06265370_10833 (A0A238WXK2)
  O-phospho-L-homoserine + H2O = L-threonine + phosphate [RHEA:10840]

Not placed at a step:
Other members. Genes: SAMN06265370_101143 (A0A238UU74)

Pathway: L-threonine biosynthesis (amino-acid biosynthesis) in Puniceibacterium sediminis.
